Lipoprotein biosynthesis (diacylglyceryl transfer) in Martinezella jaguaris

Class: Protein modification. Proteins placed by automatic annotation (unreviewed entries).

Member: phosphatidylglycerol--prolipoprotein diacylglyceryl transferase (EC 2.5.1.145). Genes: lgt (CCGE525_13830, A0A387FUJ1)
  L-cysteinyl-[prolipoprotein] + a 1,2-diacyl-sn-glycero-3-phospho-(1'-sn-glycerol) = an S-1,2-diacyl-sn-glyceryl-L-cysteinyl-[prolipoprotein] + sn-glycerol 1-phosphate + H(+) [RHEA:56712]
